One subsystem of EMBL GEMs Azospirillum halopraeferens DSM 3675, a genome-scale metabolic model of Azospirillum halopraeferens DSM 3675: 27 reactions and 10 genes.
The model file names no subsystems; reactions are grouped by the subsystem or pathway that their identifiers have in BiGG, VMH, KEGG or MetaCyc, so a group may be only a fragment of its pathway.

1. 3-methylbutanoic acid transport via diffusion (extracellular to periplasm)
   3-Methylbutanoic acid [extracellular space] <-> 3-Methylbutanoic acid [periplasm]
   Genes: WP_029009450.1 or WP_084536674.1

2. 4-Hydroxybenzoate transport (extracellular)
   4-Hydroxybenzoate [extracellular space] <-> 4-Hydroxybenzoate [periplasm]
   Genes: WP_029009450.1 or WP_084536674.1

3. Arsenate transporter (extracellular to periplasm)
   Arsenate [extracellular space] <-> Arsenate [periplasm]
   Genes: WP_029009450.1 or WP_084536674.1

4. Catechol transport via diffusion  extracellular to periplasm
   Catechol [extracellular space] <-> Catechol [periplasm]

5. Cromate transport via diffusion (extracellular to periplasm)
   Chromate [extracellular space] <-> Chromate [periplasm]
   Genes: WP_029009450.1 or WP_084536674.1

6. Fatty acid (dodecanoate) transport via facilitated irreversible diffusion (extracellular to periplasm)
   Dodecanoate (n-C12:0) [extracellular space] -> Dodecanoate (n-C12:0) [periplasm]
   Genes: WP_029006839.1

7. Ferulate transport via diffusion  extracellular to periplasm
   Ferulate [extracellular space] <-> Ferulate [periplasm]

8. Guanine transport via diffusion (extracellular to periplasm)
   Guanine [extracellular space] <-> Guanine [periplasm]
   Genes: WP_029009450.1 or WP_084536674.1

9. Bicarbonate transport via diffusion (extracellular to periplasm)
   Bicarbonate [extracellular space] <-> Bicarbonate [periplasm]

10. Hexadecanoate transport via facilitated irreversible diffusion (extracellular to periplasm)
   Hexadecanoate (n-C16:0) [extracellular space] -> Hexadecanoate (n-C16:0) [periplasm]
   Genes: WP_029006839.1

11. Hexadecenoate transport via facilitated irreversible diffusion (extracellular to periplasm)
   Hexadecenoate (n-C16:1) [extracellular space] -> Hexadecenoate (n-C16:1) [periplasm]
   Genes: WP_029006839.1

12. 4-hydroxyphenylacetate transport via diffusion (extracellular to periplasm)
   4-Hydroxyphenylacetate [extracellular space] <-> 4-Hydroxyphenylacetate [periplasm]
   Genes: WP_029010190.1 or WP_029010506.1

13. Isobutyrate transport via diffusion (extracellular to periplasm)
   Isobutyrate [extracellular space] <-> Isobutyrate [periplasm]
   Genes: WP_029009450.1 or WP_084536674.1

14. KDO(2)-lipid IV A transport via vector (periplasm to extracellular)
   KDO(2)-lipid IV(A) [periplasm] -> KDO(2)-lipid IV(A) [extracellular space]

15. Octadecanoate transport via facilitated irreversible diffusion (extracellular to periplasm)
   Octadecanoate (n-C18:0) [extracellular space] -> Octadecanoate (n-C18:0) [periplasm]
   Genes: WP_029006839.1

16. Octadecenoate (n-C18:1) transport via facilitated irreversible diffusion (extracellular to periplasm)
   Octadecenoate (n-C18:1) [extracellular space] -> Octadecenoate (n-C18:1) [periplasm]
   Genes: WP_029006839.1

17. P Xylt1
   P-methyltoluene [extracellular space] <-> P-methyltoluene [periplasm]

18. Salmochelin S4 Fe III transport via ton system extracellular
   H+ [periplasm] + Salmochelin-S4-Fe-III [extracellular space] -> H+ [cytosol] + Salmochelin-S4-Fe-III [periplasm]

19. Toluene  outer membrane porin transport
   Toluene [extracellular space] <-> Toluene [periplasm]
   Genes: WP_029009450.1 or WP_084536376.1 or WP_084536674.1

20. Tetradecanoate transport via facilitated irreversible diffusion (extracellular to periplasm)
   Tetradecanoate (n-C14:0) [extracellular space] -> Tetradecanoate (n-C14:0) [periplasm]
   Genes: WP_029006839.1

21. Tetradecenoate transport via facilitated irreversible diffusion (extracellular to periplasm)
   Tetradecenoate (n-C14:1) [extracellular space] -> Tetradecenoate (n-C14:1) [periplasm]
   Genes: WP_029006839.1

22. Vanillin transport via diffusion  extracellular to periplasm
   Vanillin [extracellular space] <-> Vanillin [periplasm]

23. Vanillate transport via diffusion  extracellular to periplasm
   Vanillate [extracellular space] <-> Vanillate [periplasm]

24. Novobiocin transport via diffusion (extracellular to periplasm)
   Novobiocin [extracellular space] <-> Novobiocin [periplasm]
   Genes: none (spontaneous)

25. Novobiocin transport via TolC system
   H+ [periplasm] + Novobiocin [periplasm] -> H+ [cytosol] + Novobiocin [extracellular space]
   Genes: (WP_029007492.1 and WP_029008435.1 and WP_035690667.1) or (WP_029008435.1 and WP_029008837.1 and WP_035690667.1)

26. Rifampin transport via diffusion (extracellular to periplasm)
   Rifampin [extracellular space] <-> Rifampin [periplasm]
   Genes: none (spontaneous)

27. Rifampin transport via TolC system
   H+ [periplasm] + Rifampin [periplasm] -> H+ [cytosol] + Rifampin [extracellular space]
   Genes: (WP_029007492.1 and WP_029008435.1 and WP_035690667.1) or (WP_029008435.1 and WP_029008837.1 and WP_035690667.1)

Subsystem: Transport, Outer Membrane